Tetrahydrofolate interconversion in Tolypothrix tenuis PCC 7101

Class: One-carbon metabolism. Proteins placed by automatic annotation (unreviewed entries).

Member: glycine hydroxymethyltransferase (EC 2.1.2.1). Genes: glyA (NIES37_03070, A0A1Z4MSB6)
  (6R)-5,10-methylene-5,6,7,8-tetrahydrofolate + glycine + H2O = (6S)-5,6,7,8-tetrahydrofolate + L-serine [RHEA:15481]
Member: methylenetetrahydrofolate reductase (NADH) (EC 1.5.1.54); methylenetetrahydrofolate reductase [NAD(P)H] (EC 1.5.1.20). Genes: NIES37_16060 (A0A1Z4MVZ1)
  (6S)-5-methyl-5,6,7,8-tetrahydrofolate + NAD(+) = (6R)-5,10-methylene-5,6,7,8-tetrahydrofolate + NADH + H(+) [RHEA:19821]
Member: methenyltetrahydrofolate cyclohydrolase (EC 3.5.4.9); methylenetetrahydrofolate dehydrogenase (NADP(+)) (EC 1.5.1.5). Genes: folD (NIES37_34600, A0A1Z4N177)
  (6R)-5,10-methenyltetrahydrofolate + H2O = (6R)-10-formyltetrahydrofolate + H(+) [RHEA:23700]
  (6R)-5,10-methylene-5,6,7,8-tetrahydrofolate + NADP(+) = (6R)-5,10-methenyltetrahydrofolate + NADPH [RHEA:22812]
